Glycerophospholipid metabolism in Amycolatopsis methanolica 239

Class: Membrane lipid metabolism. Proteins placed by automatic annotation (unreviewed entries).

Member: glycerol-3-phosphate dehydrogenase [NAD(P)(+)] (EC 1.1.1.94); glycerol-3-phosphate dehydrogenase (NAD(+)) (EC 1.1.1.8). Genes: gpsA (AMETH_1533, A0A076MS45)
  sn-glycerol 3-phosphate + NAD(+) = dihydroxyacetone phosphate + NADH + H(+) [RHEA:11092]
  sn-glycerol 3-phosphate + NADP(+) = dihydroxyacetone phosphate + NADPH + H(+) [RHEA:11096]
